Organism: Elsinoe ampelina. Proteins placed by automatic annotation (unreviewed entries).

Sub-pathway: L-glutamate from 2-oxoglutarate and L-glutamine (NAD(+) route)
Step 1 of 1: glutamate synthase (NADH) (EC 1.4.1.14). Genes: BDZ85DRAFT_123036 (A0A6A6GCU5)
  2 L-glutamate + NAD(+) = L-glutamine + 2-oxoglutarate + NADH + H(+) [RHEA:13753]

Pathway: L-glutamate biosynthesis via GLT pathway (amino-acid biosynthesis) in Elsinoe ampelina.
